Organism: Myotis lucifugus. Proteins placed by automatic annotation (unreviewed entries).

Member: N-acylneuraminate cytidylyltransferase (EC 2.7.7.43). Genes: CMAS (G1PXU2), ENSMLUG00000026761.1 (G1QG43)
  an N-acylneuraminate + CTP = a CMP-N-acyl-beta-neuraminate + diphosphate [RHEA:11344]

Pathway: N-acetylneuraminate metabolism (amino-sugar metabolism) in Myotis lucifugus.
